A KEGG organism pathway
Organism: Esox lucius (northern pike) (Eukaryotes > Animals > Fishes > other Teleostei)
The steps and any description are KEGG's general ones. This genome's genes are matched to them by orthology.

## Reaction sequence 1
1) Ammonia => Carbamoyl phosphate. 2 ATP + Ammonia + CO2 + H2O <=> 2 ADP + Orthophosphate + Carbamoyl phosphate (R00149, EC 6.3.4.16). Catalysed by carbamoyl-phosphate synthase (ammonia): cps1 (105008497).
2) Carbamoyl phosphate + L-Ornithine => L-Citrulline. Carbamoyl phosphate + L-Ornithine <=> Orthophosphate + L-Citrulline (R01398, EC 2.1.3.3). Catalysed by ornithine carbamoyltransferase: otc (105009470).
3) L-Citrulline + L-Aspartate => N-(L-Arginino)succinate. ATP + L-Citrulline + L-Aspartate <=> AMP + Diphosphate + N-(L-Arginino)succinate (R01954, EC 6.3.4.5). Catalysed by argininosuccinate synthase: ass1 (105015011).
4) N-(L-Arginino)succinate => L-Arginine + Fumarate. N-(L-Arginino)succinate <=> Fumarate + L-Arginine (R01086, EC 4.3.2.1). Catalysed by argininosuccinate lyase: asl (105009752).
5) L-Arginine => L-Ornithine + Urea. L-Arginine + H2O <=> L-Ornithine + Urea (R00551, EC 3.5.3.1). Catalysed by arginase: arg1 (105006476), arg2 (105015940).

## Reaction sequence 2 (genes listed for only part of it)
1) Ammonia => L-Glutamine. ATP + L-Glutamate + Ammonia <=> ADP + Orthophosphate + L-Glutamine (R00253, EC 6.3.1.2). Catalysed by glutamine synthetase: glulb (105011759), glula (105019150).
2) L-Glutamine => Carbamoyl phosphate. 2 ATP + L-Glutamine + HCO3- + H2O <=> 2 ADP + Orthophosphate + L-Glutamate + Carbamoyl phosphate (R00575, EC 6.3.5.5). Catalysed by carbamoyl-phosphate synthase / aspartate carbamoyltransferase / dihydroorotase: cad (105017763).
3) Carbamoyl phosphate => L-Citrulline. Reaction R01398 (otc), as in step 2 of reaction sequence 1.
4) L-Citrulline => N-(L-Arginino)succinate. Reaction R01954 (ass1), as in step 3 of reaction sequence 1.
5) N-(L-Arginino)succinate => L-Arginine. Reaction R01086 (asl), as in step 4 of reaction sequence 1.
6) L-Arginine => CO2 + Ammonia. Reaction R13308. No gene is listed for this step.

## Further reactions
L-Glutamate => N-Acetyl-L-glutamate. Acetyl-CoA + L-Glutamate <=> CoA + N-Acetyl-L-glutamate (R00259, EC 2.3.1.1). Catalysed by N-acetylglutamate synthase: nags (105005741).
N-Acetylornithine => L-Ornithine. N-Acetylornithine + H2O <=> Acetate + L-Ornithine (R00669, EC 3.5.1.14). Catalysed by aminoacylase: acy1 (105028113).
L-Glutamate <=> Ammonia. L-Glutamate + NAD+ + H2O <=> 2-Oxoglutarate + Ammonia + NADH + H+ (R00243, EC 1.4.1.3). Catalysed by glutamate dehydrogenase (NAD(P)+): 105005903, glud1a (105010702).
L-Glutamate <=> Ammonia. L-Glutamate + NADP+ + H2O <=> 2-Oxoglutarate + Ammonia + NADPH + H+ (R00248, EC 1.4.1.3). Catalysed by glutamate dehydrogenase (NAD(P)+): 105005903, glud1a.
L-Arginine <=> L-Citrulline. 2 L-Arginine + 4 Oxygen + 3 NADPH + 3 H+ <=> 2 Nitric oxide + 2 L-Citrulline + 3 NADP+ + 4 H2O (R00557, EC 1.14.13.39). Catalysed by nitric-oxide synthase, brain: nos1 (105031277); nitric-oxide synthase, inducible: nos2b (105013989), 109615805.
L-Glutamine => Ammonia. L-Glutamine + H2O <=> L-Glutamate + Ammonia (R00256, EC 3.5.1.2, 6.3.5.5). Catalysed by glutaminase: gls2b (105007068), glsl (105018399), 105022419, glsa (105022529), 105026321; carbamoyl-phosphate synthase / aspartate carbamoyltransferase / dihydroorotase: cad.
2-Oxoglutarate => L-Glutamate. L-Alanine + 2-Oxoglutarate <=> Pyruvate + L-Glutamate (R00258, EC 2.6.1.2). Catalysed by alanine transaminase: 105019258, si:ch211-217a12.1 (105019574), gpt (105020027), gpt2 (105026357).
2-Oxoglutarate => L-Glutamate. L-Aspartate + 2-Oxoglutarate <=> Oxaloacetate + L-Glutamate (R00355, EC 2.6.1.1). Catalysed by aspartate aminotransferase, cytoplasmic: 105006879, got1 (105021383); aspartate aminotransferase, mitochondrial: got2b (105016125), got2a (105023465).

## Compounds on the reference map, across all species
CO2; Ammonia; L-Glutamate; 2-Oxoglutarate; L-Aspartate; L-Arginine; L-Glutamine; L-Ornithine; Urea; Fumarate; Carbamoyl phosphate; HCO3-; L-Citrulline; N-Acetylornithine; N-Acetyl-L-glutamate; Urea-1-carboxylate; N-Acetyl-L-glutamate 5-semialdehyde; N-(L-Arginino)succinate; N-Acetyl-L-glutamate 5-phosphate; N-Acetyl-L-citrulline; LysW-L-glutamate; LysW-L-glutamyl 5-phosphate; LysW-L-glutamate 5-semialdehyde; LysW-L-ornithine

Name of this pathway: Arginine biosynthesis - Esox lucius (northern pike)
KEGG pathway els00220
Class: Metabolism > Amino acid metabolism

## Modules complete in this genome
Urea cycle (M00029)
Arginine biosynthesis, ornithine => arginine (M00844)

## Related pathways
Citrate cycle (TCA cycle); Pyrimidine metabolism; Alanine, aspartate and glutamate metabolism; Arginine and proline metabolism; D-Amino acid metabolism; Nitrogen metabolism
